Organism: Eucalyptus grandis
Source: MapMan bin assignment (PLAZA 5.0)

Genes assigned to this bin (1):
- LOC104424281 (probable NADH dehydrogenase [ubiquinone] 1 alpha subcomplex subunit 12)

MapMan bin: Cellular respiration > oxidative phosphorylation > NADH dehydrogenase complex > non-core modules > alpha subcomplex > component NDUFA12
Identifier: 2.4.1.4.1.9
Parent bin: Cellular respiration > oxidative phosphorylation > NADH dehydrogenase complex > non-core modules > alpha subcomplex
